KBase model GCF_000022365.1: Glyoxylate and dicarboxylate metabolism
Organism: Thermococcus gammatolerans EJ3
4 reactions and 5 genes.
The model file names no subsystems; reactions are grouped by the subsystem or pathway that their identifiers have in BiGG, VMH, KEGG or MetaCyc, so a group may be only a fragment of its pathway.

reaction | equation | compartment | EC | gene rule | PMID
(R,R)-tartrate hydro-lyase (oxaloacetate-forming) | Tartrate => H2O + Oxaloacetate | cytosol | 4.2.1.32 | TGAM_RS01610 or TGAM_RS01615 | -
2-Phosphoglycolate phosphohydrolase | H2O + 2-Phosphoglycolate => Phosphate + Glycolate | cytosol | 3.1.3.18 | TGAM_RS07660 and TGAM_RS10825 | -
Glycolate:NADP+ oxidoreductase | NADP + Glycolate <=> NADPH + Glyoxalate + H+ | cytosol | 1.1.1.26, 1.1.1.79 | gyaR [TGAM_RS09450] | -
Glycolate:NAD+ oxidoreductase | NAD + Glycolate <=> NADH + Glyoxalate + H+ | cytosol | 1.1.1.26, 1.1.1.29, 1.1.99.14 | gyaR [TGAM_RS09450] | -

Genes: TGAM_RS01610, TGAM_RS01615, gyaR, TGAM_RS07660, TGAM_RS10825